Pathway: Oxidative phosphorylation - Phaeobacter bryozoorum
KEGG pathway pbrz00190
Organism: Phaeobacter bryozoorum (Prokaryotes > Bacteria > Alphaproteobacteria > Phaeobacter)
Derived from the reference map by orthology, which does not show that the pathway is active here.
Only part of this genome's gene assignments is listed here.
Class: Metabolism > Energy metabolism

Reactions:
- Succinate + Quinone => Fumarate + Hydroquinone. Quinone + Succinate <=> Hydroquinone + Fumarate (R02164, EC 1.3.5.1). Catalysed by succinate dehydrogenase flavoprotein subunit: sdhA (ACEQPH_16595); succinate dehydrogenase iron-sulfur subunit: ACEQPH_16585.
- Ubiquinone + NADH + H+ => Ubiquinol + NAD+. Ubiquinone + NADH + H+ + 4 H+ <=> Ubiquinol + NAD+ + 4 H+ (R11945, EC 7.1.1.2). Catalysed by NADH-quinone oxidoreductase subunit F: nuoF (ACEQPH_13185); NADH-quinone oxidoreductase subunit H: nuoH (ACEQPH_13160); NADH-quinone oxidoreductase subunit I: nuoI (ACEQPH_13155); NADH-quinone oxidoreductase subunit K: nuoK (ACEQPH_13140); NADH-quinone oxidoreductase subunit L: nuoL (ACEQPH_13135).

Other genes on the map:
- ccoN (ACEQPH_04365): cytochrome c oxidase cbb3-type subunit I [K00404; EC 7.1.1.9]
- ccoO (ACEQPH_04370): cytochrome c oxidase cbb3-type subunit II [K00405]
- petB (ACEQPH_00860): ubiquinol-cytochrome c reductase cytochrome b subunit [K00412]
- atpA (ACEQPH_06750): F-type H+/Na+-transporting ATPase subunit alpha [K02111; EC 7.1.2.2, 7.2.2.1]
- atpD (ACEQPH_06760): F-type H+/Na+-transporting ATPase subunit beta [K02112; EC 7.1.2.2, 7.2.2.1]
- cyoE (ACEQPH_15325): heme o synthase [K02257; EC 2.5.1.141]
- ppk2 (ACEQPH_04235): polyphosphate kinase [K22468; EC 2.7.4.34]

Modules complete in this genome:
- Cytochrome c oxidase, cbb3-type (M00156)
- NADH:quinone oxidoreductase, prokaryotes (M00144)
- Succinate dehydrogenase, prokaryotes (M00149)
- Cytochrome bc1 complex respiratory unit (M00151)
- F-type ATPase, prokaryotes and chloroplasts (M00157)
